# Phytohormone action > cytokinin

Organism: Zoysia japonica ssp. nagirizaki
Source: MapMan bin assignment (PLAZA 5.0)

Phytohormone action > cytokinin > biosynthesis (24):
Zjn_sc00004.1.g04630.1.am.mkhc, Zjn_sc00007.1.g11860.1.sm.mk, Zjn_sc00011.1.g00440.1.am.mk, Zjn_sc00012.1.g00390.1.sm.mkhc, Zjn_sc00012.1.g02870.1.sm.mkhc, Zjn_sc00013.1.g01010.1.sm.mk, Zjn_sc00013.1.g07980.1.am.mk, Zjn_sc00014.1.g00930.1.sm.mk, Zjn_sc00014.1.g08080.1.am.mk, Zjn_sc00014.1.g10500.1.sm.mkhc, Zjn_sc00017.1.g07010.1.sm.mk, Zjn_sc00020.1.g05040.1.sm.mk, Zjn_sc00027.1.g00230.1.am.mk, Zjn_sc00027.1.g02560.1.sm.mk, Zjn_sc00029.1.g03830.1.am.mkhc, Zjn_sc00036.1.g03440.1.am.mkhc, Zjn_sc00037.1.g01480.1.sm.mkhc, Zjn_sc00041.1.g02500.1.am.mk, Zjn_sc00041.1.g02550.1.am.mk, Zjn_sc00056.1.g02500.1.am.mk, Zjn_sc00090.1.g00140.1.am.mk, Zjn_sc00114.1.g00600.1.sm.mk, Zjn_sc00120.1.g00120.1.am.mk, Zjn_sc11730.1.g00010.1.am.mk

Phytohormone action > cytokinin > perception and signal transduction (16):
- Zjn_sc00007.1.g05380.1.sm.mkhc
- Zjn_sc00013.1.g02370.1.sm.mkhc
- Zjn_sc00017.1.g03190.1.sm.mkhc
- Zjn_sc00017.1.g05610.1.am.mk
- Zjn_sc00020.1.g00850.1.sm.mkhc
- Zjn_sc00022.1.g01920.1.sm.mkhc
- Zjn_sc00024.1.g02650.1.sm.mk
- Zjn_sc00029.1.g05510.1.sm.mkhc
- Zjn_sc00034.1.g02730.1.sm.mkhc
- Zjn_sc00041.1.g01200.1.am.mkhc
- Zjn_sc00045.1.g02530.1.sm.mkhc
- Zjn_sc00049.1.g02050.1.sm.mk
- Zjn_sc00049.1.g02060.1.am.mk
- Zjn_sc00058.1.g01990.1.am.mk
- Zjn_sc00086.1.g02660.1.am.mkhc
- Zjn_sc00182.1.g00230.1.am.mkhc

Phytohormone action > cytokinin > conjugation and degradation (14):
Zjn_sc00011.1.g06940.1.am.mk Zjn_sc00045.1.g00410.1.am.mk Zjn_sc00009.1.g10250.1.sm.mkhc Zjn_sc00004.1.g04850.1.am.mk Zjn_sc00005.1.g03100.1.am.mk Zjn_sc00106.1.g01680.1.am.mk Zjn_sc00017.1.g06700.1.sm.mk Zjn_sc00011.1.g07710.1.am.mk Zjn_sc00005.1.g03820.1.am.mk Zjn_sc00004.1.g06980.1.am.mk Zjn_sc00069.1.g02990.1.am.mk Zjn_sc00040.1.g01480.1.sm.mkhc Zjn_sc00009.1.g01300.1.sm.mkhc Zjn_sc00015.1.g02900.1.am.mk

Identifier: 11.4
Parent bin: Phytohormone action
Child terms with annotated genes: Phytohormone action > cytokinin > biosynthesis (24); Phytohormone action > cytokinin > perception and signal transduction (16); Phytohormone action > cytokinin > conjugation and degradation (14)
